# RNA processing > pre-mRNA splicing > U12-type-intron-specific minor spliceosome > U11 small nuclear ribonucleoprotein particle (snRNP)

Organism: Solanum tuberosum
Source: MapMan bin assignment (PLAZA 5.0)

RNA processing > pre-mRNA splicing > U12-type-intron-specific minor spliceosome > U11 small nuclear ribonucleoprotein particle (snRNP) > protein factor (U11-35K) (1):
LOC102599679

RNA processing > pre-mRNA splicing > U12-type-intron-specific minor spliceosome > U11 small nuclear ribonucleoprotein particle (snRNP) > protein factor (U11-48K) (1):
- LOC102582686 (U11/U12 small nuclear ribonucleoprotein 48 kDa protein)

RNA processing > pre-mRNA splicing > U12-type-intron-specific minor spliceosome > U11 small nuclear ribonucleoprotein particle (snRNP) > protein factor (U11-59K) (1):
LOC102589157

Identifier: 16.2.4.1
Parent bin: RNA processing > pre-mRNA splicing > U12-type-intron-specific minor spliceosome
Child terms with annotated genes: RNA processing > pre-mRNA splicing > U12-type-intron-specific minor spliceosome > U11 small nuclear ribonucleoprotein particle (snRNP) > protein factor (U11-35K) (1); RNA processing > pre-mRNA splicing > U12-type-intron-specific minor spliceosome > U11 small nuclear ribonucleoprotein particle (snRNP) > protein factor (U11-48K) (1); RNA processing > pre-mRNA splicing > U12-type-intron-specific minor spliceosome > U11 small nuclear ribonucleoprotein particle (snRNP) > protein factor (U11-59K) (1)
